L-threonine biosynthesis in Strigomonas culicis

Class: Amino-acid biosynthesis. Proteins placed by automatic annotation (unreviewed entries).

Sub-pathway: L-threonine from L-aspartate
Step 3 of 5: homoserine dehydrogenase (EC 1.1.1.3). Genes: STCU_05018 (S9UCM8), STCU_04267 (S9UM95)
  L-homoserine + NADP(+) = L-aspartate 4-semialdehyde + NADPH + H(+) [RHEA:15761]
